# Protein biosynthesis > ribosome biogenesis > large ribosomal subunit (LSU) > LSU processome > pre-60S ribosomal subunit nuclear assembly > PES-BOP1-WDR12 (PeBoW) complex > component WDR12

Organism: Allium sativum
Source: MapMan bin assignment (PLAZA 5.0)

Genes assigned to this bin (1):
- Asa2G05081

Identifier: 17.1.2.2.1.10.3
Parent bin: Protein biosynthesis > ribosome biogenesis > large ribosomal subunit (LSU) > LSU processome > pre-60S ribosomal subunit nuclear assembly > PES-BOP1-WDR12 (PeBoW) complex
